Organism: Antrodiella citrinella. Proteins placed by automatic annotation (unreviewed entries).

Sub-pathway: protoheme from protoporphyrin-IX
Step 1 of 1: protoporphyrin ferrochelatase (EC 4.98.1.1). Genes: EUX98_g2381 (A0A4S4MZ35)
  heme b + 2 H(+) = protoporphyrin IX + Fe(2+) [RHEA:22584]

Pathway: protoheme biosynthesis (porphyrin-containing compound metabolism) in Antrodiella citrinella.
